One subsystem of EMBL GEMs Sphingobium baderi DE 13, a genome-scale metabolic model of Sphingobium baderi DE 13: 5 reactions and 5 genes.
The model file names no subsystems; reactions are grouped by the subsystem or pathway that their identifiers have in BiGG, VMH, KEGG or MetaCyc, so a group may be only a fragment of its pathway.

1. Fatty acid  CoA ligase  hexadecanoate, EC 6.2.1.3
   ATP + CoA + Hexadecanoate (n-C16:0) -> AMP + Palmitoyl-CoA (n-C16:0CoA) + Diphosphate  (cytosol)
   Genes: WP_021244042.1 or WP_062066831.1 or WP_062067048.1 or WP_062068169.1 or WP_062068353.1

2. Fatty acid  CoA ligase  hexadecenoate
   ATP + CoA + Hexadecenoate (n-C16:1) -> AMP + Hexadecenoyl-CoA (n-C16:1CoA) + Diphosphate  (cytosol)
   Genes: WP_021244042.1 or WP_062066831.1 or WP_062067048.1 or WP_062068169.1

3. Fatty acid  CoA ligase  octadecanoate, EC 6.2.1.3
   ATP + CoA + Octadecanoate (n-C18:0) -> AMP + Diphosphate + Stearoyl-CoA (n-C18:0CoA)  (cytosol)
   Genes: WP_062068169.1

4. Fatty acid  CoA ligase  octadecenoate
   ATP + CoA + Octadecenoate (n-C18:1) -> AMP + Octadecenoyl-CoA (n-C18:1CoA) + Diphosphate  (cytosol)
   Genes: WP_021244042.1 or WP_062066831.1 or WP_062067048.1 or WP_062068169.1

5. Fatty-acid--CoA ligase (octanoate), EC 6.2.1.3
   ATP + CoA + Octanoate (n-C8:0) -> AMP + Octanoyl-CoA (n-C8:0CoA) + Diphosphate  (cytosol)
   Genes: WP_062068169.1

Genes: WP_021244042.1, WP_062066831.1, WP_062067048.1, WP_062068169.1, WP_062068353.1

Subsystem: Fatty acid activation